L-proline degradation into L-glutamate in Rubricoccus marinus

Class: Amino-acid degradation. Proteins placed by automatic annotation (unreviewed entries).

Sub-pathway: L-glutamate from L-proline
Step 1 of 2: proline dehydrogenase (EC 1.5.5.2). Genes: BSZ36_14480 (A0A259U224)
  L-proline + a quinone = (S)-1-pyrroline-5-carboxylate + a quinol + H(+) [RHEA:23784]
Step 2 of 2: L-glutamate gamma-semialdehyde dehydrogenase (EC 1.2.1.88). Genes: BSZ36_07160 (A0A259TYE6)
  L-glutamate 5-semialdehyde + NAD(+) + H2O = L-glutamate + NADH + 2 H(+) [RHEA:30235]
